MapMan bin: Cellular respiration > oxidative phosphorylation > ATP synthase complex > membrane MF0 subcomplex > subunit ATP6
Species: Ostreococcus lucimarinus
Database: MapMan bin assignment (Mercator4 X4, Ensembl Plants 39)
Identifier: 2.4.6.1.7
Parent bin: Cellular respiration > oxidative phosphorylation > ATP synthase complex > membrane MF0 subcomplex

Genes assigned to this bin (1):
- OSTLU_31661 (hypothetical protein)
